# Thhalv10018976m.g targets

Organism: Eutrema salsugineum
Source: PlantRegMap
Method: promoter scan with the factor's binding motif, no further support

Genes with the motif in their promoter (229):
Thhalv10022543m.g, Thhalv10001257m.g, Thhalv10016050m.g, Thhalv10010533m.g, Thhalv10020751m.g, Thhalv10023973m.g, Thhalv10015802m.g, Thhalv10009982m.g, Thhalv10006503m.g, Thhalv10013471m.g, Thhalv10006182m.g, Thhalv10025163m.g, Thhalv10000840m.g, Thhalv10000601m.g, Thhalv10021647m.g, Thhalv10010271m.g, Thhalv10015162m.g, Thhalv10018387m.g, Thhalv10009911m.g, Thhalv10007943m.g, Thhalv10014274m.g, Thhalv10017809m.g, Thhalv10029078m.g, Thhalv10006696m.g, Thhalv10019178m.g,
Thhalv10019237m.g, Thhalv10029052m.g, Thhalv10023461m.g, Thhalv10026331m.g, Thhalv10029467m.g, Thhalv10016078m.g, Thhalv10022008m.g, Thhalv10027224m.g, Thhalv10024157m.g, Thhalv10009731m.g, Thhalv10015646m.g, Thhalv10018501m.g, Thhalv10008486m.g, Thhalv10014053m.g, Thhalv10012975m.g, Thhalv10012109m.g, Thhalv10014786m.g, Thhalv10021426m.g, Thhalv10012015m.g, Thhalv10000868m.g, Thhalv10015258m.g, Thhalv10024294m.g, Thhalv10013842m.g, Thhalv10013271m.g, Thhalv10022795m.g,
Thhalv10005294m.g, Thhalv10028419m.g, Thhalv10007087m.g, Thhalv10028960m.g, Thhalv10010645m.g, Thhalv10022742m.g, Thhalv10024706m.g, Thhalv10006437m.g, Thhalv10006082m.g, Thhalv10008268m.g, Thhalv10007931m.g, Thhalv10005750m.g, Thhalv10020871m.g, Thhalv10000066m.g, Thhalv10004851m.g, Thhalv10003787m.g, Thhalv10029389m.g, Thhalv10015671m.g, Thhalv10005443m.g, Thhalv10016252m.g, Thhalv10026060m.g, Thhalv10020726m.g, Thhalv10002661m.g, Thhalv10009880m.g, Thhalv10026983m.g,
Thhalv10010037m.g, Thhalv10007162m.g, Thhalv10008530m.g, Thhalv10027095m.g, Thhalv10019435m.g, Thhalv10009805m.g, Thhalv10025302m.g, Thhalv10011867m.g, Thhalv10001912m.g, Thhalv10026456m.g, Thhalv10004692m.g, Thhalv10008884m.g, Thhalv10007033m.g, Thhalv10014220m.g, Thhalv10011732m.g, Thhalv10022458m.g, Thhalv10018778m.g, Thhalv10019273m.g, Thhalv10021227m.g, Thhalv10019106m.g, Thhalv10025857m.g, Thhalv10020379m.g, Thhalv10014413m.g, Thhalv10009070m.g, Thhalv10006391m.g,
Thhalv10004836m.g, Thhalv10001137m.g, Thhalv10027471m.g, Thhalv10028080m.g, Thhalv10008830m.g, Thhalv10005584m.g, Thhalv10021611m.g, Thhalv10017629m.g, Thhalv10020750m.g, Thhalv10009310m.g, Thhalv10020996m.g, Thhalv10021978m.g, Thhalv10019504m.g, Thhalv10011756m.g, Thhalv10014148m.g, Thhalv10008750m.g, Thhalv10017997m.g, Thhalv10002555m.g, Thhalv10013045m.g, Thhalv10027870m.g, Thhalv10009653m.g, Thhalv10003401m.g, Thhalv10018780m.g, Thhalv10010115m.g, Thhalv10025755m.g,
Thhalv10018603m.g, Thhalv10017307m.g, Thhalv10018069m.g, Thhalv10011262m.g, Thhalv10018422m.g, Thhalv10015495m.g, Thhalv10010225m.g, Thhalv10013359m.g, Thhalv10015862m.g, Thhalv10028491m.g, Thhalv10016168m.g, Thhalv10029000m.g, Thhalv10000096m.g, Thhalv10026635m.g, Thhalv10013809m.g, Thhalv10028324m.g, Thhalv10027882m.g, Thhalv10016377m.g, Thhalv10009231m.g, Thhalv10024837m.g, Thhalv10002422m.g, Thhalv10012903m.g, Thhalv10008409m.g, Thhalv10028507m.g, Thhalv10009088m.g,
Thhalv10004371m.g, Thhalv10004025m.g, Thhalv10014077m.g, Thhalv10014771m.g, Thhalv10024934m.g, Thhalv10020876m.g, Thhalv10020706m.g, Thhalv10024631m.g, Thhalv10024080m.g, Thhalv10007737m.g, Thhalv10004893m.g, Thhalv10004855m.g, Thhalv10025189m.g, Thhalv10009673m.g, Thhalv10010256m.g, Thhalv10007532m.g, Thhalv10000994m.g, Thhalv10012947m.g, Thhalv10025293m.g, Thhalv10007384m.g, Thhalv10024211m.g, Thhalv10027077m.g, Thhalv10028438m.g, Thhalv10015898m.g, Thhalv10013084m.g,
Thhalv10008869m.g, Thhalv10024894m.g, Thhalv10010964m.g, Thhalv10021071m.g, Thhalv10004012m.g, Thhalv10019365m.g, Thhalv10005203m.g, Thhalv10023360m.g, Thhalv10002613m.g, Thhalv10026849m.g, Thhalv10024752m.g, Thhalv10020690m.g, Thhalv10023820m.g, Thhalv10016800m.g, Thhalv10015601m.g, Thhalv10021448m.g, Thhalv10016914m.g, Thhalv10010464m.g, Thhalv10021309m.g, Thhalv10003061m.g, Thhalv10001531m.g, Thhalv10003194m.g, Thhalv10000716m.g, Thhalv10024746m.g, Thhalv10029344m.g,
Thhalv10027952m.g, Thhalv10010265m.g, Thhalv10002906m.g, Thhalv10010008m.g, Thhalv10010541m.g, Thhalv10024650m.g, Thhalv10011065m.g, Thhalv10017618m.g, Thhalv10001163m.g, Thhalv10014994m.g, Thhalv10023749m.g, Thhalv10024127m.g, Thhalv10000156m.g, Thhalv10018190m.g, Thhalv10001259m.g, Thhalv10006804m.g, Thhalv10025424m.g, Thhalv10019230m.g, Thhalv10028485m.g, Thhalv10018105m.g, Thhalv10029106m.g, Thhalv10028121m.g, Thhalv10025352m.g, Thhalv10011374m.g, Thhalv10027773m.g,
Thhalv10001649m.g, Thhalv10009416m.g, Thhalv10014065m.g, Thhalv10028145m.g
